A KEGG organism pathway
Organism: Peptoniphilus harei (Prokaryotes > Bacteria > other Bacillota > Peptoniphilus)
Projected from a reference pathway through KEGG orthologs, so not all of it need apply to this organism.

## Reactions
- L-Glutamate => L-Glutamyl 5-phosphate. ATP + L-Glutamate <=> ADP + L-Glutamyl 5-phosphate (R00239, EC 2.7.2.11). Catalysed by glutamate 5-kinase: proB (NCTC13077_00268).
- L-Glutamyl 5-phosphate => L-Glutamate 5-semialdehyde. L-Glutamate 5-semialdehyde + Orthophosphate + NADP+ <=> L-Glutamyl 5-phosphate + NADPH + H+ (R03313, EC 1.2.1.41). Catalysed by glutamate-5-semialdehyde dehydrogenase: proA (NCTC13077_00269).

Name of this pathway: Carbapenem biosynthesis - Peptoniphilus harei
KEGG pathway phar00332
Class: Metabolism > Biosynthesis of other secondary metabolites

Carbapenems are broad-spectrum beta-lactam antibiotics, which are often considered as the antibiotics of last resort. A naturally occurring carbapenem, thienamycin, was first discovered in Streptomyces cattleya. This diagram shows how a simple carbapenem, carbapenem-3-carboxylate, is synthesized from malonyl-CoA and pyrroline-5-carboxylate. For structurally complex carbapenems, such as thienamycin, olivanic acid, epi-thienamycin and carbapenems of the OA-6129 group, uncertainty remains about the mechanism and timing for the inversion of the C-5 carbapenam bridgehead, the desaturation of the C-2/C-3 bond and the attachment of the C-2 and C-6 side chains.
